Proline biosynthesis in Anaerolinea thermophila UNI-1

Genome GCF_000199675.1 (Chloroflexota); 3 of 4 orthologous groups present.

- ProB, Glutamate 5-kinase (COG0263; EC 2.7.2.11): ANT_RS06110 (WP_013559641.1, 377 aa)
- ProA, Gamma-glutamyl phosphate reductase (COG0014; EC 1.2.1.41): ANT_RS06115 (WP_041454751.1, 419 aa)
- ProC, Pyrroline-5-carboxylate reductase (COG0345; EC 1.5.1.2): ANT_RS08165 (WP_013560036.1, 281 aa)
Not found in this genome: OCDMu (COG2423)
